A KEGG organism pathway
Organism: Corynebacterium singulare (Prokaryotes > Bacteria > Actinomycetota > Corynebacterium)
Derived from the reference map by orthology, which does not show that the pathway is active here.

Interactions and regulation (reference wiring, genes placed by orthology)
Orthophosphate is linked to the complex of pstB + pstA + pstC2 + CSING_11140 [pstS] (relation type not given).
Orthophosphoric monoester is linked to the complex of phnC + CSING_05230 [phnE]/CSING_05235 [phnE] + CSING_05245 [phnD] (relation type not given).
Lipopolysaccharide is linked to the complex of rfbE + CSING_00520 [wzm] (relation type not given).
Teichoic acid is linked to the complex of CSING_09865 [tagH] + CSING_09870 [tagG] (relation type not given).
Hemine is linked to the complex of CSING_12845 [hrtA] + CSING_12850 [hrtB] (relation type not given).
Fe3+ is linked to the complex of potA + CSING_08960 [afuB] + CSING_08955 [afuA] (relation type not given).
Molybdate is linked to the complex of molB + molA (relation type not given).
L-Glutamate is linked to the complex of gluA + gluD + gluC + gluB (relation type not given).
Maltose/Maltodextrin is linked to CSING_03125 [msmX] (relation type not given).
Betaine/Choline/L-Proline is linked to proX1 (relation type not given).
Galactose oligosaccharide/Cyclomaltodextrin/Maltodextrin is linked to CSING_03125 [msmX] (relation type not given).
Melibiose/Raffinose/Isomaltotriose is linked to CSING_03125 [msmX] (relation type not given).
Mannitol/D-Sorbitol is linked to CSING_03125 [msmX] (relation type not given).
D-Methionine is linked to the complex of metN + metI + metQ (relation type not given).
Sucrose/Maltose/alpha,alpha-Trehalose is linked to CSING_03125 [msmX] (relation type not given).
Oligopeptide is linked to the complex of dppD + dppC + dppB + dppA group (dppA, CSING_03255 [oppA], CSING_09670 [oppA], CSING_05915 [oppA]) (relation type not given).
alpha,alpha-Trehalose/Maltose is linked to the complex of CSING_03110 [thuG] + CSING_03115 [thuF] + CSING_03120 [thuE] (relation type not given).
Glutathione is linked to the complex of CSING_10770 [gsiA] + oppC + oppB1 + oppA (relation type not given).
Cellobiose is linked to CSING_03125 [msmX] (relation type not given).
alpha-1,5-L-Arabinobiose/alpha-1,5-L-Arabinotriose/alpha-1,5-L-Arabinotetraose is linked to CSING_03125 [msmX] (relation type not given).
Chitobiose is linked to CSING_03125 [msmX] (relation type not given).
Coelichelin/Fe-enterobactin is linked to the complex of cbrA group (cbrA, fecS, CSING_04055 [fagD], CSING_04105 [fagD], CSING_04100 [fagD]) + fepB + yusV + CSING_04090 [fepG] (relation type not given).
D-Glucose/D-Mannose is linked to CSING_03125 [msmX] (relation type not given).
Zinc cation/Manganese/Fe2+ is linked to the complex of mntB + mntC + mntO + mntA (relation type not given).
Biotin is linked to the complex of bioN + bioM + CSING_08200 [bioY] (relation type not given).
Biotin is linked to the complex of irp2H/CSING_02185 [ecfT] + CSING_08200 [bioY] (relation type not given).
sn-Glycerol 3-phosphate is linked to the complex of CSING_07065 [ugpC] + CSING_07075 [ugpE] + CSING_07080 [ugpA] + CSING_07070 [ugpB] (relation type not given).

Genes
molA (CSING_05755): molybdenum ABC transporter, periplasmic molybdate-binding protein [K02020]
molB (CSING_05750): ABC-type sulfate transport system, permease component [K02017, K02018; EC 7.3.2.5]
CSING_08955: ABC-type Fe3+ transport system, periplasmic component [K02012]
CSING_08960: ABC-type Fe3+ transport system, permease component [K02011]
potA (CSING_08950): ABC-type spermidine/putrescine transport system, ATPase component [K02010; EC 7.2.2.7]
proX1 (CSING_03430): substrate binding protein of ABC-type glycine betaine transport system [K02002]
CSING_03125: carbohydrate ABC transporter ATP-binding protein, CUT1 family [K10112; EC 7.5.2.-]
CSING_03120: carbohydrate ABC transporter substrate-binding protein, CUT1 family [K10236]
CSING_03115: carbohydrate ABC transporter membrane protein 1, CUT1 family [K10237]
CSING_03110: ABC-type sugar transport system, permease component [K10238]
CSING_07070: ABC-type sugar transport system, periplasmic component [K05813]
CSING_07080: permease component of ABC-type sugar transporter [K05814]
CSING_07075: ABC-type sugar transport system, permease component [K05815]
CSING_07065: ATPase component of ABC-type sugar transporter [K05816; EC 7.6.2.10]
CSING_11140: phosphate ABC transporter substrate-binding protein, PhoT family [K02040]
pstC2 (CSING_11135): phosphate ABC transporter, permease protein PstC [K02037]
pstA (CSING_11130): phosphate ABC transporter membrane protein 2, PhoT family [K02038]
pstB (CSING_11125): phosphate ABC transporter ATP-binding protein, PhoT family [K02036; EC 7.3.2.1]
CSING_05245: phosphate/phosphite/phosphonate ABC transporter, periplasmic binding protein [K02044]
CSING_05230: phosphonate ABC transporter, permease protein PhnE [K02042]
CSING_05235: phosphonate ABC transporter, permease protein PhnE [K02042]
phnC (CSING_05240): phosphonate ABC transporter, ATP-binding protein [K02041; EC 7.3.2.2]
gluB (CSING_08170): L-glutamate-binding protein [K10005]
gluC (CSING_08175): L-glutamate ABC transporter membrane protein [K10006]
gluD (CSING_08180): L-glutamate ABC transporter membrane protein [K10007]
gluA (CSING_08165): L-glutamate ABC transporter ATP-binding protein [K10008; EC 7.4.2.1]
metQ (CSING_02785): ABC-type metal ion transport system, periplasmic component/surface antigen [K02073]
metI (CSING_02775): ABC-type metal ion transport system, permease component [K02072]
metN (CSING_02780): ABC-type metal ion transport system, ATPase component [K02071]
dppA (CSING_01250): ABC-type oligopeptide transport system, periplasmic component [K15580]
CSING_03255: ABC-type oligopeptide transport system, periplasmic component [K15580]
CSING_09670: ABC-type oligopeptide transport system, periplasmic component [K15580]
CSING_05915: ABC-type oligopeptide transport system, periplasmic component [K15580]
dppB (CSING_01245): ABC-type dipeptide/oligopeptide/nickel transport system, permease component [K15581]
dppC (CSING_01240): ABC-type dipeptide/oligopeptide/nickel transport system, permease component [K15582]
dppD (CSING_01235): ATPase component of various ABC-type transport systems with duplicated ATPase domain [K10823, K15583]
oppA (CSING_10775): ABC-type dipeptide transport system, periplasmic component [K13889]
oppB1 (CSING_10760): ABC-type dipeptide/oligopeptide/nickel transport system, permease component [K13890]
oppC (CSING_10765): ABC-type dipeptide/oligopeptide/nickel transport system, permease component [K13891]
CSING_10770: oligopeptide/dipeptide ABC transporter, ATP-binding protein [K13892]
CSING_04055: ABC-type Fe3+-hydroxamate transport system, periplasmic component [K25286]
cbrA (CSING_04085): ABC-type Fe3+-hydroxamate transport system, periplasmic component [K25286]
CSING_04105: hypothetical protein [K25286]
CSING_04100: Periplasmic binding protein [K25286]
fecS (CSING_02115): ABC-type Fe3+-hydroxamate transport system, periplasmic component [K25286]
fepB (CSING_04095): ABC-type Fe3+-siderophore transport system, permease component [K23186]
CSING_04090: ABC-type enterobactin transport system, permease component [K23187]
yusV (CSING_04080): ABC-type cobalamin/Fe3+-siderophore transport system, ATPase component [K23188; EC 7.2.2.17, 7.2.2.-]
mntA (CSING_01880): ABC-type metal ion transport system, periplasmic component/surface adhesin [K11707]
mntO (CSING_01870): ABC-type Mn2+/Zn2+ transport system, permease component [K11708]
mntC (CSING_01865): ABC-type Mn2+/Zn2+ transport system, permease component [K11709]
mntB (CSING_01875): ATPase component of Mn/Zn ABC-type transporter [K11710; EC 7.2.2.5]
CSING_08200: hypothetical protein [K03523]
bioN (CSING_08210): ABC-type cobalt transport system, permease component CbiQ [K16783]
bioM (CSING_08205): ABC-type cobalt transport system, ATPase component [K16784; EC 7.6.2.-]
irp2H (CSING_01185): ABC-type cobalt transport system, permease component CbiQ [K16785]
CSING_02185: ABC-type cobalt transport system, permease component CbiQ [K16785]
CSING_00520: ABC-type polysaccharide/polyol phosphate export systems, permease component [K09690]
rfbE (CSING_00515): ABC-type polysaccharide/polyol phosphate transport system, ATPase component [K09691; EC 7.5.2.14]
CSING_09870: ABC-type polysaccharide/polyol phosphate export systems, permease component [K09692]
CSING_09865: ABC-type polysaccharide/polyol phosphate transport system, ATPase component [K09693; EC 7.5.2.4]
CSING_12850: FtsX-like permease family [K09813]
CSING_12845: ABC-type antimicrobial peptide transport system, ATPase component [K09814; EC 7.6.2.-]
CSING_08995: hypothetical protein [K20491]
CSING_09000: ABC-type multidrug transport system, ATPase component [K20490]
ftsX (CSING_04140): cell division protein FtsX [K09811]
ftsE (CSING_04135): cell division ATP-binding protein FtsE [K09812]
irp2K (CSING_01170): ABC-type multidrug transport system, ATPase and permease component [K14698; EC 7.-.-.-]
irp2J (CSING_01175): ABC-type multidrug transport system, ATPase and permease component [K14699; EC 7.-.-.-]
CSING_12130: ABC-type multidrug transport system, ATPase and permease component [K18887]
CSING_12135: ABC-type multidrug transport system, ATPase and permease component [K18888]

The pathway described above: ABC transporters - Corynebacterium singulare
KEGG pathway csx02010
Class: Environmental Information Processing > Membrane transport
